Organism: Saccoglossus kowalevskii. Proteins placed by automatic annotation (unreviewed entries).

Sub-pathway: 7,8-dihydroneopterin triphosphate from GTP
Step 1 of 1: GTP cyclohydrolase I (EC 3.5.4.16). Genes: D1LX36
  GTP + H2O = 7,8-dihydroneopterin 3'-triphosphate + formate + H(+) [RHEA:17473]

Pathway: 7,8-dihydroneopterin triphosphate biosynthesis (cofactor biosynthesis) in Saccoglossus kowalevskii.
